Organism: Jeotgalibaca ciconiae. Proteins placed by automatic annotation (unreviewed entries).

Sub-pathway: D-fructose 6-phosphate from N-acetylneuraminate
Step 3 of 5: N-acylglucosamine-6-phosphate 2-epimerase (EC 5.1.3.9). Genes: EJN90_09645 (A0A3Q9BL44), nanE (EJN90_09475, A0A3Q9BLQ1)
  an N-acyl-D-glucosamine 6-phosphate = an N-acyl-D-mannosamine 6-phosphate [RHEA:23932]
Step 5 of 5: glucosamine-6-phosphate deaminase (EC 3.5.99.6). Genes: nagB (EJN90_07030, A0A3S9HAN6)
  alpha-D-glucosamine 6-phosphate + H2O = beta-D-fructose 6-phosphate + NH4(+) [RHEA:12172]

Pathway: N-acetylneuraminate degradation (amino-sugar metabolism) in Jeotgalibaca ciconiae.
